Aminopropylcadaverine Biosynthesis (SMP0471472, PW492048)

Organism: Neisseria macacae ATCC 33926
Category: Metabolite Pathway / Metabolic
Propagated by homology from SMP0002053

Summary:
Aminopropylcadaverine, a polyamine, is the final product of aminopropylcadaverine biosynthesis pathway. Polyamines are involved in protein synthesis, DNA and RNA related processes, as well as the facilitation of cell stress resistance and membrane integrity; therefore polyamines are essential for cell growth. In this pathway, L-lysine is produced by lysine biosynthesis, then lysine decarboxylase will convert L-lysine into cadaverine. In the final step, spermidine synthase will catalyze cadaverine and decarboxy-SAM to aminopropylcadaverine as well as 5'-Methylthioadenosine.

Proteins:
Cell division protein FtsZ

Genes in the diagram:
speE2

Compounds and other labels in the diagram:
5'-Methylthioadenosine; Aminopropylcadaverine; Cadaverine; Carbon dioxide; Cell division protein FtsZ; Decarboxy-SAM; Hydrogen Ion; L-Lysine